# Chryseobacterium sp. G0186

Carbohydrate-active enzymes of this genome, by CAZy family (locus or protein name [GenBank protein]).
Taxonomy ID: 2487064
Lineage: cellular organisms; Bacteria; Pseudomonadati; FCB group; Bacteroidota/Chlorobiota group; Bacteroidota; Flavobacteriia; Flavobacteriales; Weeksellaceae; Chryseobacterium group; Chryseobacterium; unclassified Chryseobacterium
Glycoside Hydrolases (GH) in 37 proteins; GlycosylTransferases (GT) in 57 proteins; Carbohydrate Esterases (CE) in 4 proteins; Carbohydrate-Binding Modules (CBM) in 6 proteins

GH2 (1): EG347_22210 [AZA80008.1]
GH3 (3): EG347_17325 [AZA80304.1]; EG347_05555 (BglX) [AZA77011.1]; EG347_06965 [AZA77262.1]
GH13 (4): EG347_09985 [AZA77824.1]; EG347_08300 [AZA77513.1]; EG347_11260 [AZA78055.1]; EG347_00095 [AZA76038.1]
GH18 (2): EG347_15690 [AZA78848.1]; EG347_15685 [AZA78847.1]
GH18+CE4+GT2 (1): EG347_20905 [AZA79767.1]
GH19 (1): EG347_21085 [AZA79801.1]
GH20 (1): EG347_22140 [AZA79994.1]
GH23 (1): EG347_19565 [AZA79540.1]
GH25 (1): EG347_10485 [AZA77916.1]
GH30 (2): EG347_01565 [AZA76306.1]; EG347_01560 [AZA76305.1]
GH37 (1): EG347_10275 [AZA77877.1]
GH43 (1): EG347_17000 [AZA79091.1]
GH73+CBM50+CBM50 (1): EG347_08360 [AZA77524.1]
GH92 (3): EG347_15700 [AZA78850.1]; EG347_17385 [AZA79151.1]; EG347_15675 [AZA78845.1]
GH97 (1): EG347_00085 [AZA76036.1]
GH99 (1): EG347_11820 [AZA78153.1]
GH109 (1): EG347_06880 [AZA77247.1]
GH125 (1): EG347_15680 [AZA78846.1]
GH130 (1): EG347_15670 [AZA78844.1]
GH144 (1): EG347_05565 [AZA77013.1]
GH171 (1): EG347_08180 [AZA80200.1]
GHnc (4): EG347_17125 [AZA79112.1]; EG347_02000 [AZA76384.1]; EG347_18315 [AZA79317.1]; EG347_18645 [AZA79375.1]
GT1 (1): EG347_17065 [AZA79102.1]
GT1+GT1 (1): EG347_07275 [AZA77321.1]
GT2 (23): EG347_21830 [AZA79934.1]; EG347_16195 [AZA78942.1]; EG347_16165 [AZA78938.1]; EG347_15775 [AZA78863.1]; EG347_16235 [AZA78950.1]; EG347_12160 [AZA78215.1]; EG347_12735 [AZA78313.1]; EG347_04210 [AZA76774.1]; EG347_16175 [AZA80292.1]; EG347_16220 [AZA78947.1]; EG347_16140 [AZA78933.1]; EG347_19875 [AZA79585.1]; EG347_19205 [AZA80322.1]; EG347_16170 [AZA80291.1]; EG347_12135 [AZA80243.1]; EG347_03800 [AZA76703.1]; EG347_09165 [AZA77675.1]; EG347_06495 [AZA77175.1]; EG347_12150 [AZA78213.1]; EG347_02505 [AZA76473.1]; EG347_12565 [AZA78284.1]; EG347_11985 [AZA78183.1]; EG347_16180 [AZA78939.1]
GT4 (15): EG347_16230 [AZA78949.1]; EG347_12145 [AZA78212.1]; EG347_02515 [AZA76475.1]; EG347_16105 [AZA78926.1]; EG347_17320 (BshA) [AZA79140.1]; EG347_09115 [AZA77666.1]; EG347_16110 [AZA78927.1]; EG347_06295 [AZA77141.1]; EG347_14495 [AZA78632.1]; EG347_06320 [AZA77146.1]; EG347_13115 [AZA78386.1]; EG347_06325 [AZA77147.1]; EG347_06315 [AZA77145.1]; EG347_16135 [AZA78932.1]; EG347_04490 [AZA76826.1]
GT5 (2): EG347_18805 (fragment) [AZA79403.1]; EG347_04250 [AZA76782.1]
GT14 (1): EG347_21130 [AZA79808.1]
GT19 (1): EG347_11825 [AZA78154.1]
GT28 (1): EG347_13860 (MurG) [AZA78517.1]
GT30 (1): EG347_11995 [AZA78185.1]
GT32 (1): EG347_05120 [AZA76929.1]
GT35 (1): EG347_18735 (GlgP) [AZA79392.1]
GT51 (2): EG347_05730 [AZA77042.1]; EG347_15325 [AZA78777.1]
GT119 (2): EG347_15410 [AZA78794.1]; EG347_13855 [AZA78516.1]
GT122 (1): EG347_12590 [AZA80248.1]
GTnc (3): EG347_09160 [AZA77674.1]; EG347_16210 (fragment) [AZA78945.1]; EG347_07960 [AZA80199.1]
CE4 (1): EG347_12705 [AZA78307.1]
CE11 (1): EG347_09040 [AZA77651.1]
CE14 (1): EG347_11930 (Bshb1) [AZA78173.1]
CBM20+CBM20+GH77 (1): EG347_17260 [AZA79128.1]
CBM48+GH13 (1): EG347_04255 (GlgB) [AZA76783.1]
CBM50+CBM50+CBM50+CBM50 (1): EG347_16315 [AZA78965.1]
CBM98+CBM48+GH13 (1): EG347_13345 [AZA78428.1]